DUMP biosynthesis in Tepidimonas charontis

Class: Pyrimidine metabolism. Proteins placed by automatic annotation (unreviewed entries).

Sub-pathway: dUMP from dCTP (dUTP route)
Step 1 of 2: dCTP deaminase (EC 3.5.4.13). Genes: dcd (Tchar_02202, A0A554X7P9)
  dCTP + H2O + H(+) = dUTP + NH4(+) [RHEA:22680]
Step 2 of 2: dUTP diphosphatase (EC 3.6.1.23). Genes: dut (Tchar_00140, A0A554XL04)
  dUTP + H2O = dUMP + diphosphate + H(+) [RHEA:10248]
